# Protein processing in endoplasmic reticulum - Larus michahellis (yellow-legged gull)
KEGG pathway lmic04141
Organism: Larus michahellis (yellow-legged gull) (Eukaryotes > Animals > Birds > other Neoaves)
Projected from a reference pathway through KEGG orthologs, so not all of it need apply to this organism.
Only part of this genome's gene assignments is listed here.
Class: Genetic Information Processing > Folding, sorting and degradation

Interactions and regulation (reference wiring, genes placed by orthology)
Key: -> activation, -| inhibition, => induced expression, =| repressed expression, --- binding, -+- dissociation, ..> indirect effect, -/- lost interaction, ... state change.
SEC13/SEC31A/SEC31B --- SEC23B group (SEC23B, SEC23A, SEC24D, SEC24B, SEC24C, SEC24A); SAR1A/SAR1B
PREB -> SAR1A/SAR1B
ERO1A -> P4HB group (P4HB, PDIA4, PDIA6, ERP29, TXNDC5)
BCAP31 --- the complex of SSR1 group (SSR1, SSR2, SSR3, SSR4) + SEC61A2 group (SEC61A2, SEC61A1, SEC61B, SEC61G)
SVIP -| UBXN4/UBXN6/NSFL1C; NPLOC4
SVIP --- VCP/141735460 [VCP]
UBXN4/UBXN6/NSFL1C --- VCP/141735460 [VCP]
NPLOC4 --- VCP/141735460 [VCP]; UFD1
EIF2AK3 phosphorylates EIF2S1
EIF2AK3 -> NFE2L2
EIF2S1 -> ATF4
ATF4 -> DDIT3
DDIT3 -| BCL2
NFE2L2 -> DDIT3
ERN2/ERN1 -> TRAF2; XBP1
TRAF2 -> MAP3K5
MAP3K5 -> MAP2K7
MAP2K7 -> MAPK10/MAPK8/MAPK9
XBP1 -> DDIT3

Genes
OST4 (141741483): dolichyl-diphosphooligosaccharide---protein glycosyltransferase subunit 4 [K00730]
MOGS (141743277): mannosyl-oligosaccharide glucosidase [K01228; EC 3.2.1.106]
MAN1C1 (141733053): (RefSeq) mannosyl-oligosaccharide 1,2-alpha-mannosidase IC [K01230; EC 3.2.1.113]
MAN1A1 (141741037): (RefSeq) mannosyl-oligosaccharide 1,2-alpha-mannosidase IA [K01230; EC 3.2.1.113]
MAN1A2 (141745460): (RefSeq) mannosyl-oligosaccharide 1,2-alpha-mannosidase IB [K01230; EC 3.2.1.113]
CAPN1 (141735385): calpain-1 [K01367; EC 3.4.22.52]
CAPN11 (141740693): calpain-1 [K01367; EC 3.4.22.52]
BCL2 (141739245): apoptosis regulator Bcl-2 [K02161]
SKP1 (141749678): (RefSeq) S-phase kinase-associated protein 1 [K03094]
TRAF2 (141751728): TNF receptor-associated factor 2 [K03173; EC 2.3.2.27]
EIF2S1 (141742491): (RefSeq) eukaryotic translation initiation factor 2 subunit 1 [K03237]
HSPA8 (141732374): (RefSeq) heat shock cognate 71 kDa protein [K03283]
CUL1 (141739086): cullin 1 [K03347]
141740395: calpain-2 [K03853; EC 3.4.22.53]
RBX1 (141739984): E3 ubiquitin-protein ligase RBX1 [K03868; EC 2.3.2.32]
HSP90AB1 (141740688): (RefSeq) heat shock protein HSP 90-beta [K04079]
HSP90AA1 (141742221): (RefSeq) heat shock protein HSP 90-alpha [K04079]
ATF4 (141740227): cyclic AMP-dependent transcription factor ATF-4 [K04374]
MAP3K5 (141740969): mitogen-activated protein kinase kinase kinase 5 [K04426; EC 2.7.11.25]
MAP2K7 (141734845): mitogen-activated protein kinase kinase 7 [K04431; EC 2.7.12.2]
MAPK10 (141744006): mitogen-activated protein kinase 8/9/10 (c-Jun N-terminal kinase) [K04440; EC 2.7.11.24]
MAPK8 (141744685): mitogen-activated protein kinase 8/9/10 (c-Jun N-terminal kinase) [K04440; EC 2.7.11.24]
MAPK9 (141749674): mitogen-activated protein kinase 8/9/10 (c-Jun N-terminal kinase) [K04440; EC 2.7.11.24]
DDIT3 (141733864): DNA damage-inducible transcript 3 [K04452]
UBQLN4 (141734454): (RefSeq) ubiquilin-4 isoform X1 [K04523]
141735478: ubiquilin-1-like isoform X1 [K04523]
UBQLN1 (141736053): (RefSeq) ubiquilin-1 isoform X1 [K04523]
UBE2J2 (141732051): ubiquitin-conjugating enzyme E2 J2 [K04554; EC 2.3.2.23]
UBE2G2 (141744818): ubiquitin-conjugating enzyme E2 G2 [K04555; EC 2.3.2.23]
PRKN (141740856): (RefSeq) E3 ubiquitin-protein ligase parkin [K04556; EC 2.3.2.31]
SSR4 (141736827): (RefSeq) translocon-associated protein subunit delta [K04571]
GANAB (141735339): mannosyl-oligosaccharide alpha-1,3-glucosidase [K05546; EC 3.2.1.207]
NFE2L2 (141746329): nuclear factor erythroid 2-related factor 2 [K05638]
UBE2D1 (141745098): ubiquitin-conjugating enzyme E2 D [K06689; EC 2.3.2.23]
UBE2D2 (141750035): ubiquitin-conjugating enzyme E2 D [K06689; EC 2.3.2.23]
STT3A (141732377): dolichyl-diphosphooligosaccharide---protein glycosyltransferase [K07151; EC 2.4.99.18]
STT3B (141738921): dolichyl-diphosphooligosaccharide---protein glycosyltransferase [K07151; EC 2.4.99.18]
SEC61G (141739081): (RefSeq) protein transport protein Sec61 subunit gamma [K07342]
MBTPS2 (141750215): S2P endopeptidase [K07765; EC 3.4.24.85]
SAR1A (141745102): (RefSeq) small COPII coat GTPase SAR1A [K07953; EC 3.6.5.-]
SAR1B (141749996): (RefSeq) small COPII coat GTPase SAR1B [K07953; EC 3.6.5.-]
CANX (141750043): (RefSeq) calnexin [K08054]
PDIA3 (141748642): (RefSeq) protein disulfide-isomerase A3 [K08056; EC 5.3.4.1]
CALR (141734773): calreticulin [K08057]
MBTPS1 (141741949): membrane-bound transcription factor site-1 protease [K08653; EC 3.4.21.112]
ERN2 (141747088): serine/threonine-protein kinase/endoribonuclease IRE1 [K08852; EC 2.7.11.1, 3.1.26.-]
ERN1 (141751134): serine/threonine-protein kinase/endoribonuclease IRE1 [K08852; EC 2.7.11.1, 3.1.26.-]
EIF2AK3 (141743343): eukaryotic translation initiation factor 2-alpha kinase 3 [K08860; EC 2.7.11.1]
XBP1 (141750799): (RefSeq) LOW QUALITY PROTEIN: X-box-binding protein 1 [K09027]
SEC61B (141739363): (RefSeq) protein transport protein Sec61 subunit beta [K09481]
HYOU1 (141732367): hypoxia up-regulated 1 [K09486]
HSP90B1 (141741234): (RefSeq) LOW QUALITY PROTEIN: endoplasmin [K09487]
HSPA5 (141751655): (RefSeq) endoplasmic reticulum chaperone BiP [K09490; EC 5.6.1.10]
DNAJA1 (141736237): (RefSeq) dnaJ homolog subfamily A member 1 isoform X1 [K09502]
DNAJA2 (141741894): DnaJ homolog subfamily A member 2 [K09503]
DNAJB1 (141737233): DnaJ homolog subfamily B member 1 [K09507]
DNAJB2 (141746730): DnaJ homolog subfamily B member 2 [K09508]
DNAJB11 (141744465): DnaJ homolog subfamily B member 11 [K09517]
DNAJB12 (141745311): DnaJ homolog subfamily B member 12 [K09518]
DNAJC1 (141738701): DnaJ homolog subfamily C member 1 [K09521]
DNAJC3 (141733085): DnaJ homolog subfamily C member 3 [K09523]
DNAJC5B (141738428): DnaJ homolog subfamily C member 5 [K09525]
DNAJC5G (141741495): DnaJ homolog subfamily C member 5 [K09525]
DNAJC5 (141750160): DnaJ homolog subfamily C member 5 [K09525]
DNAJC10 (141746144): (RefSeq) dnaJ homolog subfamily C member 10 [K09530; EC 1.8.4.-]
SEC63 (141741101): translocation protein SEC63 [K09540]
CRYAA (141737883): crystallin, alpha A [K09541]
CRYAB (141732292): crystallin, alpha B [K09542]
BAG1 (141739326): (RefSeq) BAG family molecular chaperone regulator 1 isoform X1 [K09555]
BAG2 (141741252): BCL2-associated athanogene 2 [K09556]
STUB1 (141747130): (RefSeq) E3 ubiquitin-protein ligase CHIP [K09561; EC 2.3.2.27]
P4HB (141751060): (RefSeq) protein disulfide-isomerase [K09580; EC 5.3.4.1]
PDIA4 (141739088): (RefSeq) protein disulfide-isomerase A4 isoform X1 [K09582; EC 5.3.4.1]
PDIA6 (141741334): (RefSeq) protein disulfide-isomerase A6 [K09584; EC 5.3.4.1]
ERP29 (141750865): (RefSeq) endoplasmic reticulum resident protein 29 [K09586]
LMAN1 (141735842): (RefSeq) protein ERGIC-53 [K10080]
LMAN2 (141749929): (RefSeq) vesicular integral-membrane protein VIP36 [K10082]
EDEM1 (141749399): ER degradation enhancer, mannosidase alpha-like 1 [K10084]
EDEM2 (141750275): ER degradation enhancer, mannosidase alpha-like 2 [K10085]
EDEM3 (141747273): ER degradation enhancer, mannosidase alpha-like 3 [K10086]
OS9 (141737195): protein OS-9 [K10088]
141732222: F-box protein 2 [K10099]
FBXO6 (141732221): F-box protein 6 [K10100]
UBE2G1 (141746160): ubiquitin-conjugating enzyme E2 G1 [K10575; EC 2.3.2.23]
UBE2J1 (141741157): ubiquitin-conjugating enzyme E2 J1 [K10578; EC 2.3.2.23]
UBE4B (141751898): ubiquitin conjugation factor E4 B [K10597; EC 2.3.2.27]
SYVN1 (141735380): E3 ubiquitin-protein ligase synoviolin [K10601; EC 2.3.2.27]
AMFR (141741967): E3 ubiquitin-protein ligase AMFR [K10636; EC 2.3.2.36]
MARCHF6 (141739279): E3 ubiquitin-protein ligase MARCH6 [K10661; EC 2.3.2.27]
RNF185 (141750759): E3 ubiquitin-protein ligase RNF5/185 [K10666; EC 2.3.2.27]
RAD23A (141734774): UV excision repair protein RAD23 [K10839]
RAD23B (141736207): UV excision repair protein RAD23 [K10839]
ERO1A (141742084): ERO1-like protein alpha [K10950; EC 1.8.4.-]
SEC61A2 (141738100): (RefSeq) protein transport protein Sec61 subunit alpha isoform X1 [K10956]
SEC61A1 (141749372): (RefSeq) protein transport protein Sec61 subunit alpha [K10956]
DERL1 (141739795): Derlin-1 [K11519]
UGGT2 (141733071): UDP-glucose:glycoprotein glucosyltransferase [K11718; EC 2.4.1.-]
UGGT1 (141745175): UDP-glucose:glycoprotein glucosyltransferase [K11718; EC 2.4.1.-]
ATXN3 (141742289): ataxin-3 [K11863; EC 3.4.22.-]
SEC62 (141744540): (RefSeq) translocation protein SEC62 [K12275]
RPN1 (141749291): dolichyl-diphosphooligosaccharide---protein glycosyltransferase subunit 1 (ribophorin I) [K12666]
RPN2 (141750183): dolichyl-diphosphooligosaccharide---protein glycosyltransferase subunit 2 (ribophorin II) [K12667]
DDOST (141732141): dolichyl-diphosphooligosaccharide---protein glycosyltransferase subunit DDOST/WBP1 [K12670]
SSR1 (141739199): (RefSeq) translocon-associated protein subunit alpha isoform X1 [K13249]
SSR2 (141734474): (RefSeq) translocon-associated protein subunit beta [K13250]
SSR3 (141745400): (RefSeq) translocon-associated protein subunit gamma [K13251]
141735460: transitional endoplasmic reticulum ATPase-like [K13525]
VCP (141735787): (RefSeq) transitional endoplasmic reticulum ATPase [K13525]
YOD1 (141733779): ubiquitin thioesterase OTU1 [K13719; EC 3.1.2.-]
TXNDC5 (141739194): (RefSeq) thioredoxin domain-containing protein 5 [K13984; EC 5.3.4.1]
DERL2 (141746915): Derlin-2/3 [K13989]
141750863: Derlin-2/3 [K13989]
CKAP4 (141741105): cytoskeleton-associated protein 4 [K13999]
RRBP1 (141740321): ribosome-binding protein 1 [K14000]
SIL1 (141749636): nucleotide exchange factor SIL1 [K14001]
PREB (141741488): (RefSeq) guanine nucleotide-exchange factor SEC12 isoform X1 [K14003]
SEC13 (141749583): (RefSeq) protein SEC13 homolog [K14004]
SEC31A (141744013): (RefSeq) protein transport protein Sec31A isoform X1 [K14005]
SEC31B (141744351): (RefSeq) protein transport protein Sec31B isoform X1 [K14005]
SEC23B (141740334): (RefSeq) protein transport protein Sec23B [K14006]
SEC23A (141742577): (RefSeq) protein transport protein Sec23A [K14006]
SEC24D (141743693): (RefSeq) protein transport protein Sec24D [K14007]
SEC24B (141744087): (RefSeq) protein transport protein Sec24B isoform X1 [K14007]
SEC24C (141744676): (RefSeq) protein transport protein Sec24C isoform X1 [K14007]
SEC24A (141749995): (RefSeq) protein transport protein Sec24A [K14007]
ERLEC1 (141740266): endoplasmic reticulum lectin 1 [K14008]
BCAP31 (141736842): B-cell receptor-associated protein 31 [K14009]
TRAM1 (141739608): translocating chain-associated membrane protein 1 [K14010]
UBXN6 (141734249): UBX domain-containing protein 6 [K14011]
NSFL1C (141750435): (RefSeq) NSFL1 cofactor p47 [K14012]
SVIP (141742859): small VCP/p97-interacting protein [K14014]
NPLOC4 (141751011): nuclear protein localization protein 4 [K14015]
UFD1 (141750701): ubiquitin fusion degradation protein 1 [K14016]
PLAA (141735852): phospholipase A-2-activating protein [K14018]
WFS1 (141743432): wolfamin [K14020]
SELENOS (141748160): selenoprotein S [K14025]
SEL1L (141742649): SEL1 protein [K14026]
HERPUD1 (141742047): homocysteine-responsive endoplasmic reticulum-resident ubiquitin-like domain member 1 protein [K14027]
TUSC3 (141743595): dolichyl-diphosphooligosaccharide---protein glycosyltransferase subunit MAGT1/TUSC3 [K19478]
MAGT1 (141748406): dolichyl-diphosphooligosaccharide---protein glycosyltransferase subunit MAGT1/TUSC3 [K19478]
MAN1B1 (141751825): (RefSeq) endoplasmic reticulum mannosyl-oligosaccharide 1,2-alpha-mannosidase [K23741; EC 3.2.1.209]
UBXN4 (141746839): UBX domain-containing protein 1/4 [K24348]
OSTC (141744096): oligosaccharyltransferase complex subunit OSTC [K26501]
TMEM258 (141742971): transmembrane protein 258 [K26502]
KRTCAP2 (141734579): dolichyl-diphosphooligosaccharide--protein glycosyltransferase subunit KCP2 [K28202]
